EMBL GEMs Agrobacterium albertimagni AOL15: Nucleotides and nucleic acids
Organism: Agrobacterium albertimagni AOL15
6 reactions and 6 genes.
The model file names no subsystems; reactions are grouped by the subsystem or pathway that their identifiers have in BiGG, VMH, KEGG or MetaCyc, so a group may be only a fragment of its pathway.

1. 3  nucleotidase  3  AMP, EC 3.1.3.6
   H2O + 3'-AMP → Adenosine + Phosphate  (cytosol)
   Genes: WP_006728609.1

2. 3  nucleotidase  3  UMP, EC 3.1.3.6
   H2O + 3'-UMP → Phosphate + Uridine  (cytosol)
   Genes: WP_006728609.1

3. 3  nucleotidase  3  cMP, EC 3.1.3.6
   H2O + 3'-cmp → Cytidine + Phosphate  (cytosol)
   Genes: WP_006728609.1

4. 3  nucleotidase  guanosine 3  phosphate, EC 3.1.3.6
   H2O + 3'-GMP → Guanosine + Phosphate  (cytosol)
   Genes: WP_006728609.1

5. Phosphoribosylformylglycinamidine synthase, EC 6.3.5.3
   ATP + N2-Formyl-N1-(5-phospho-D-ribosyl)glycinamide + L-Glutamine + H2O → ADP + 2-(Formamido)-N1-(5-phospho-D-ribosyl)acetamidine + L-Glutamate + 2 H+ + Phosphate  (cytosol)
   Genes: WP_006726137.1 and WP_006726141.1 and WP_006726143.1

6. Uricase, EC 1.7.3.3
   2 H2O + O2 + Urate → Allantoin + CO2 + Hydrogen peroxide  (cytosol)
   Genes: WP_006725747.1 or WP_006725754.1

Genes: WP_006728609.1, WP_006726137.1, WP_006726141.1, WP_006726143.1, WP_006725747.1, WP_006725754.1